Lipid metabolism > phytosterol biosynthesis > phytosterol esterification
Elaeis guineensis, MapMan bin assignment (PLAZA 5.0)

Identifier: 5.5.4
Parent bin: Lipid metabolism > phytosterol biosynthesis
Child terms with annotated genes: Lipid metabolism > phytosterol biosynthesis > phytosterol esterification > phospholipid:sterol acyltransferase (1); Lipid metabolism > phytosterol biosynthesis > phytosterol esterification > acyl-CoA:cholesterol acyltransferase (2)

Lipid metabolism > phytosterol biosynthesis > phytosterol esterification > phospholipid:sterol acyltransferase (1):
- p5.00_sc00017_p0295

Lipid metabolism > phytosterol biosynthesis > phytosterol esterification > acyl-CoA:cholesterol acyltransferase (2):
p5.00_sc00327_p0008 p5.00_sc00327_p0007
